L-valine biosynthesis in Vallicoccus soli

Class: Amino-acid biosynthesis. Proteins placed by automatic annotation (unreviewed entries).

Sub-pathway: L-valine from pyruvate
Step 1 of 4: acetolactate synthase (EC 2.2.1.6). Genes: D5H78_04800 (A0A3A3Z1U8), ilvN (D5H78_04805, A0A3A3ZN41)
  2 pyruvate + H(+) = (2S)-2-acetolactate + CO2 [RHEA:25249]
Step 2 of 4: ketol-acid reductoisomerase (NADP(+)) (EC 1.1.1.86); ketol-acid reductoisomerase [NAD(P)(+)] (EC 1.1.1.383). Genes: ilvC (D5H78_04810, A0A3A3Z466)
  (2R)-2,3-dihydroxy-3-methylbutanoate + NADP(+) = (2S)-2-acetolactate + NADPH + H(+) [RHEA:22068]
  (2R,3R)-2,3-dihydroxy-3-methylpentanoate + NADP(+) = (S)-2-ethyl-2-hydroxy-3-oxobutanoate + NADPH + H(+) [RHEA:13493]
Step 3 of 4: dihydroxy-acid dehydratase (EC 4.2.1.9). Genes: ilvD (D5H78_04790, A0A3A3Z5I3)
  (2R,3R)-2,3-dihydroxy-3-methylpentanoate = (S)-3-methyl-2-oxopentanoate + H2O [RHEA:27694]
  (2R)-2,3-dihydroxy-3-methylbutanoate = 3-methyl-2-oxobutanoate + H2O [RHEA:24809]
Step 4 of 4: branched-chain-amino-acid transaminase (EC 2.6.1.42). Genes: D5H78_04830 (A0A3A3ZN63)
  L-isoleucine + 2-oxoglutarate = (S)-3-methyl-2-oxopentanoate + L-glutamate [RHEA:24801]
  L-leucine + 2-oxoglutarate = 4-methyl-2-oxopentanoate + L-glutamate [RHEA:18321]
  L-valine + 2-oxoglutarate = 3-methyl-2-oxobutanoate + L-glutamate [RHEA:24813]
